Pyrimidine metabolism in Chlorella ohadii
Subsystem of Chlorella Ohadii GEM (fayazsoleymani/c_ohadii_GEM), a genome-scale metabolic model of Chlorella ohadii. It holds 3 reactions and 11 genes.

reaction | equation | compartment | EC | gene rule | PMID
RXN-15124 | 2-aminoprop-2-enoate -> 2-iminopropanoate | cytoplasm | - | - | -
R08348: didemethylcitalopram:oxygen oxidoreductase(deaminating)(flavin-containing)_mitochondrion | H2O + oxygen + Didemethylcitalopram -> hydrogen peroxide + ammonia + Citalopram aldehyde | mitochondrion | - | KAI7841213.1 or KAI7837241.1 or KAI7838052.1 or KAI7838053.1 or KAI7839402.1 or KAI7842303.1 or KAI7842911.1 or KAI7845494.1 or KAI7846465.1 | -
PYRUVATE-DEHYDROGENASE-NADP+-RXN: pyruvate dehydrogenase (NADP+) | acetyl-CoA + CO2 + NADPH -> CoA + NADP+ + pyruvate | cytoplasm | 1.2.1.51 | KAI7839642.1 or KAI7839639.1 | -

Genes: KAI7841213.1, KAI7837241.1, KAI7838052.1, KAI7838053.1, KAI7839402.1, KAI7842303.1, KAI7842911.1, KAI7845494.1, KAI7846465.1, KAI7839642.1, KAI7839639.1